# Methane metabolism - Pectobacterium colocasium
KEGG pathway pcoa00680
Organism: Pectobacterium colocasium (Prokaryotes > Bacteria > Enterobacteria > Pectobacterium)
Derived from the reference map by orthology, which does not show that the pathway is active here.
Only part of this genome's gene assignments is listed here.
Class: Metabolism > Energy metabolism

Methane is metabolized principally by methanotrophs and methanogens in the global carbon cycle. Methanotrophs consume methane as the only source of carbon, while methanogens produce methane as a metabolic byproduct. Methylotrophs, which are microorganisms that can obtain energy for growth by oxidizing one-carbon compounds, such as methanol and methane, are situated between methanotrophs and methanogens. Methanogens can obtain energy for growth by converting a limited number of substrates to methane under anaerobic conditions. Three types of methanogenic pathways are known: CO2 to methane, methanol to methane, and acetate to methane. Methanogens use 2-mercaptoethanesulfonate (CoM; coenzyme M) as the terminal methyl carrier in methanogenesis and have four enzymes for CoM biosynthesis. Coenzyme B-Coenzyme M heterodisulfide reductase (Hdr), requiring for the final reaction steps of methanogenic pathway, is divided into two types: cytoplasmic HdrABC in most methanogens and membrane-bound HdrED in Methanosarcina species. In methanotrophs and methyltrophs methane is oxidized to form formaldehyde, which is at the diverging point for further oxidation to CO2 for energy source and assimilation for biosynthesis. There are three pathways that convert formaldehyde to C2 or C3 compounds: serine pathway, ribulose monophosphate pathway, and xylulose monophosphate pathway. The first two pathways are found in prokaryotes and the third is found in yeast. As a special case of methylotrophs, various amines can be used as carbon sources in trimethylamine metabolism.

## Reactions
Glycine => L-Serine. 5,10-Methylenetetrahydrofolate + Glycine + H2O <=> Tetrahydrofolate + L-Serine (R00945, EC 2.1.2.1). Catalysed by glycine hydroxymethyltransferase: glyA (PJ912_10160).
Hydroxypyruvate => D-Glycerate. D-Glycerate + NAD+ <=> Hydroxypyruvate + NADH + H+ (R01388, EC 1.1.1.29). Catalysed by glycerate dehydrogenase: PJ912_23535.
Glycerone phosphate <=> D-Fructose 1,6-bisphosphate. D-Fructose 1,6-bisphosphate <=> Glycerone phosphate + D-Glyceraldehyde 3-phosphate (R01068, EC 4.1.2.13). Catalysed by fructose-bisphosphate aldolase, class II: PJ912_14910.
L-Serine => 5,10-Methylenetetrahydromethanopterin. L-Serine + 5,6,7,8-Tetrahydromethanopterin <=> 5,10-Methylenetetrahydromethanopterin + Glycine + H2O (R09099, EC 2.1.2.1). Catalysed by glycine hydroxymethyltransferase: glyA.
